Cutin, suberine and wax biosynthesis - Abrus precatorius (Indian licorice)
KEGG pathway aprc00073
Organism: Abrus precatorius (Indian licorice) (Eukaryotes > Plants > Eudicots > Pea family)
Derived from the reference map by orthology, which does not show that the pathway is active here.
Class: Metabolism > Lipid metabolism

Reactions
- Long-chain aldehyde => Alkane. Long-chain aldehyde <=> Alkane + CO (R09466, EC 4.1.99.5). Catalysed by aldehyde decarbonylase: 113850617, 113850618, 113863345.
- Hexadecanoic acid => 16-Hydroxypalmitate. Hexadecanoic acid + [Reduced NADPH---hemoprotein reductase] + Oxygen <=> 16-Hydroxypalmitate + [Oxidized NADPH---hemoprotein reductase] + H2O (R09451, EC 1.14.14.80, 1.14.-.-). Catalysed by fatty acid omega-hydroxylase: 113849994, 113854210; long-chain fatty acid omega-monooxygenase: 113851581.
- Feruloyl-CoA + 16-Hydroxypalmitate => 16-Feruloyloxypalmitate. Feruloyl-CoA + 16-Hydroxypalmitate <=> CoA + 16-Feruloyloxypalmitate (R09106, EC 2.3.1.188). Catalysed by omega-hydroxypalmitate O-feruloyl transferase: 113853070, 113862365, 113863500, 113874182.
- 16-Hydroxypalmitate <=> 16-Oxopalmitate (R09448, EC 1.1.-.-). Catalysed by fatty acid omega-hydroxy dehydrogenase: 113849164, 113856495.
- 16-Hydroxypalmitate => 10,16-Dihydroxyhexadecanoic acid. 16-Hydroxypalmitate + NADPH + Oxygen + H+ <=> 10,16-Dihydroxyhexadecanoic acid + NADP+ + H2O (R09460, EC 1.14.-.-). Catalysed by cytochrome P450 family 77 subfamily A: 113847464, 113872464.
- (9Z)-Octadecenoic acid => 18-Hydroxyoleate. (9Z)-Octadecenoic acid + [Reduced NADPH---hemoprotein reductase] + Oxygen <=> 18-Hydroxyoleate + [Oxidized NADPH---hemoprotein reductase] + H2O (R09452, EC 1.14.14.80). Catalysed by long-chain fatty acid omega-monooxygenase: 113851192, 113874411; long-chain fatty acid omega-monooxygenase: 113851581.
- 18-Hydroxyoleate <=> 18-Oxooleate (R09455, EC 1.1.-.-). Catalysed by fatty acid omega-hydroxy dehydrogenase: 113849164, 113856495.
- 18-Hydroxyoleate => 9,10-Epoxy-18-hydroxystearate. 18-Hydroxyoleate + Lipid hydroperoxide <=> 9,10-Epoxy-18-hydroxystearate + Alcohol (R09463, EC 1.11.2.3). Catalysed by peroxygenase: 113860591, 113869407, 113869474, 113870060, 113871719.
- Docosanoic acid => 22-Hydroxydocosanoate. Docosanoic acid + NADPH + Oxygen + H+ <=> 22-Hydroxydocosanoate + NADP+ + H2O (R09454, EC 1.14.-.-). Catalysed by fatty acid omega-hydroxylase: 113865265, 113870031.
- 22-Hydroxydocosanoate <=> 22-Oxodocosanoate (R09456, EC 1.1.-.-). Catalysed by fatty acid omega-hydroxy dehydrogenase: 113849164, 113856495.
- (9Z)-Octadecenoic acid => 9,10-Epoxystearate. (9Z)-Octadecenoic acid + Lipid hydroperoxide <=> 9,10-Epoxystearate + Alcohol (R09462, EC 1.11.2.3). Catalysed by peroxygenase: 113860591, 113869407, 113869474, 113870060, 113871719.
- 9,10-Epoxystearate => 9,10-Epoxy-18-hydroxystearate. 9,10-Epoxystearate + NADPH + Oxygen + H+ <=> 9,10-Epoxy-18-hydroxystearate + NADP+ + H2O (R09453, EC 1.14.-.-). Catalysed by fatty acid omega-hydroxylase: 113860715, 113861966.
- 9,10-Dihydroxystearate => 9,10,18-Trihydroxystearate. 9,10-Dihydroxystearate + NADPH + Oxygen + H+ <=> 9,10,18-Trihydroxystearate + NADP+ + H2O (R09461, EC 1.14.-.-). Catalysed by fatty acid omega-hydroxylase: 113860715, 113861966.
- Long-chain acyl-CoA <=> Wax ester (R09474, EC 2.3.1.20). Catalysed by diacylglycerol/phytol O-acyltransferase: 113861568, 113862001.
- Long-chain acyl-CoA => Long-chain alcohol. Long-chain acyl-CoA + 2 NADPH + 2 H+ <=> Long-chain alcohol + 2 NADP+ + CoA (R10104, EC 1.2.1.84). Catalysed by alcohol-forming fatty acyl-CoA reductase: 113855939, 113856075, 113857707, 113857708, 113858422, 113858876, 113858993, 113871395.
